# Styrene degradation - Martelella lutilitoris
KEGG pathway mlut00643
Organism: Martelella lutilitoris (Prokaryotes > Bacteria > Alphaproteobacteria > Martelella)
Derived from the reference map by orthology, which does not show that the pathway is active here.
Class: Metabolism > Xenobiotics biodegradation and metabolism

## Reactions
  4-Maleylacetoacetate <=> 4-Fumarylacetoacetate (R03181, EC 5.2.1.2). Catalysed by maleylacetoacetate isomerase: maiA (JET14_03615).
  Lactoyl-CoA => (S)-Lactate. Lactoyl-CoA + Acetate <=> (S)-Lactate + Acetyl-CoA (R05508, EC 2.8.3.1). Catalysed by propionate CoA-transferase: JET14_00055.
  Acrylamide => Acrylic acid. Acrylic acid + Ammonia <=> Acrylamide + H2O (R05551, EC 3.5.1.4). Catalysed by amidase: JET14_04310, JET14_05475.
  3-Vinylcatechol => 2-Hydroxy-6-oxoocta-2,4,7-trienoate. 3-Vinylcatechol + Oxygen <=> 2-Hydroxy-6-oxoocta-2,4,7-trienoate (R05404, EC 1.13.11.2). Catalysed by catechol 2,3-dioxygenase: JET14_11040.
  2-Phenylacetamide => Phenylacetic acid. 2-Phenylacetamide + H2O <=> Phenylacetic acid + Ammonia (R02540, EC 3.5.1.4). Catalysed by amidase: JET14_04310, JET14_05475.
